Pathway: Other glycan degradation - Moellerella wisconsensis
KEGG pathway mwi00511
Organism: Moellerella wisconsensis (Prokaryotes > Bacteria > Enterobacteria > Moellerella)
The steps and any description are KEGG's general ones. This genome's genes are matched to them by orthology.
Class: Metabolism > Glycan biosynthesis and metabolism

Genes:
  MNY66_00030: beta-galactosidase [K01190; EC 3.2.1.23]
